A KEGG organism pathway
Organism: Phytobacter sp. MRY16-398 (Prokaryotes > Bacteria > Enterobacteria > Phytobacter)
Projected from a reference pathway through KEGG orthologs, so not all of it need apply to this organism.

Reaction sequence 1:
1) D-Glucose 1-phosphate => ADP-glucose. ATP + D-Glucose 1-phosphate <=> Diphosphate + ADP-glucose (R00948, EC 2.7.7.27). Catalysed by glucose-1-phosphate adenylyltransferase: glgC (MRY16398_03700).
2) ADP-glucose => Amylose. ADP-glucose + Amylose <=> ADP + Amylose (R02421, EC 2.4.1.21). Catalysed by starch synthase: glgA (MRY16398_03710).
3) Amylose <=> Starch (R02110, EC 2.4.1.18). Catalysed by 1,4-alpha-glucan branching enzyme: glgB (MRY16398_03680).
4) Starch => Maltodextrin. Starch + n H2O <=> (n+1) Maltodextrin (R11261, EC 3.2.1.68). Catalysed by isoamylase: MRY16398_28190.
5) Maltodextrin <=> 1-alpha-D-[(1->4)-alpha-D-Glucosyl](n-1)-alpha-D-glucopyranoside (R01824, EC 5.4.99.15). Catalysed by (1->4)-alpha-D-glucan 1-alpha-D-glucosylmutase: MRY16398_28200.
6) 1-alpha-D-[(1->4)-alpha-D-Glucosyl](n-1)-alpha-D-glucopyranoside => alpha,alpha-Trehalose. 1-alpha-D-[(1->4)-alpha-D-Glucosyl](n-1)-alpha-D-glucopyranoside + H2O <=> alpha,alpha-Trehalose + Maltodextrin (R11256, EC 3.2.1.141). Catalysed by maltooligosyltrehalose trehalohydrolase: MRY16398_28210.

Reaction sequence 2:
1) Starch => D-Glucose 1-phosphate. Starch + Orthophosphate <=> Amylose + D-Glucose 1-phosphate (R02111, EC 2.4.1.1). Catalysed by glycogen phosphorylase: glgP (MRY16398_03720), MRY16398_03790; 4-alpha-glucanotransferase: MRY16398_03800; glycogen debranching enzyme: glgX (MRY16398_03690).
2) D-Glucose 1-phosphate <=> D-Glucose 6-phosphate (R08639, EC 5.4.2.2). Catalysed by phosphoglucomutase: MRY16398_40540.

Further reactions:
  D-Glucose 1-phosphate => UDP-glucose. UTP + D-Glucose 1-phosphate <=> Diphosphate + UDP-glucose (R00289, EC 2.7.7.9). Catalysed by UTP--glucose-1-phosphate uridylyltransferase: galU (MRY16398_30890), galU (MRY16398_09520), galF (MRY16398_17990).
  D-Glucose => D-Glucose 6-phosphate. ATP + D-Glucose <=> ADP + D-Glucose 6-phosphate (R00299, EC 2.7.1.2). Catalysed by glucokinase: glk (MRY16398_14890).
  alpha,alpha-Trehalose => D-Glucose. alpha,alpha-Trehalose + H2O <=> 2 D-Glucose (R00010, EC 3.2.1.28). Catalysed by alpha,alpha-trehalase: treA (MRY16398_34320), treF (MRY16398_02520).
  D-Glucose 6-phosphate <=> D-Fructose 6-phosphate (R00771, EC 5.3.1.9). Catalysed by glucose-6-phosphate isomerase: pgi (MRY16398_53310).
  UDP-glucose + D-Glucose 6-phosphate => alpha,alpha'-Trehalose 6-phosphate. UDP-glucose + alpha-D-Glucose 6-phosphate <=> UDP + alpha,alpha'-Trehalose 6-phosphate (R02737, EC 2.4.1.15). Catalysed by trehalose 6-phosphate synthase: MRY16398_36220.
  alpha,alpha'-Trehalose 6-phosphate => D-Glucose + D-Glucose 6-phosphate. H2O + alpha,alpha'-Trehalose 6-phosphate <=> D-Glucose + D-Glucose 6-phosphate (R00837, EC 3.2.1.122, 3.2.1.93). Catalysed by trehalose-6-phosphate hydrolase: MRY16398_50000; maltose-6'-phosphate glucosidase: MRY16398_00210, MRY16398_13720.
  alpha,alpha'-Trehalose 6-phosphate => alpha,alpha-Trehalose. alpha,alpha'-Trehalose 6-phosphate + H2O <=> alpha,alpha-Trehalose + Orthophosphate (R02778, EC 3.1.3.12). Catalysed by trehalose 6-phosphate phosphatase: otsB (MRY16398_36230).
  alpha,alpha-Trehalose => alpha,alpha'-Trehalose 6-phosphate. alpha,alpha-Trehalose + Protein N(pi)-phospho-L-histidine <=> alpha,alpha'-Trehalose 6-phosphate + Protein histidine (R02780, EC 2.7.1.201). Catalysed by sugar PTS system EIIA component: crr (MRY16398_14700); trehalose PTS system EIIBC or EIIBCA component: MRY16398_49990.
  Cellobiose => D-Glucose. Cellobiose + H2O <=> 2 D-Glucose (R00306, EC 3.2.1.21). Catalysed by beta-glucosidase: bglX (MRY16398_17370).
  Cellobiose => 6-Phospho-beta-D-glucosyl-(1,4)-D-glucose. Protein N(pi)-phospho-L-histidine + Cellobiose <=> Protein histidine + 6-Phospho-beta-D-glucosyl-(1,4)-D-glucose (R11172, EC 2.7.1.205). Catalysed by cellobiose PTS system EIIA component: chbA (MRY16398_22460), MRY16398_53740, MRY16398_15180, MRY16398_00380; cellobiose PTS system EIIB component: MRY16398_22440, MRY16398_42400, MRY16398_53730, MRY16398_09790, MRY16398_15200, MRY16398_00410; cellobiose PTS system EIIC component: MRY16398_48630, MRY16398_22450, MRY16398_39410, MRY16398_09770, MRY16398_15190, MRY16398_15220, MRY16398_00400.
  6-Phospho-beta-D-glucosyl-(1,4)-D-glucose => D-Glucose 6-phosphate + D-Glucose. 6-Phospho-beta-D-glucosyl-(1,4)-D-glucose + H2O <=> D-Glucose + D-Glucose 6-phosphate (R00839, EC 3.2.1.86). Catalysed by 6-phospho-beta-glucosidase: MRY16398_22480; 6-phospho-beta-glucosidase: MRY16398_09160, MRY16398_17300, MRY16398_39420, MRY16398_11040, bglA (MRY16398_39660), MRY16398_39670, bglA (MRY16398_15250), MRY16398_00390, MRY16398_15780, MRY16398_09780.
  Cellodextrin => Cellobiose + D-Glucose. Cellodextrin + (n-2) H2O <=> (n-2) D-Glucose + Cellobiose (R02887, EC 3.2.1.21). Catalysed by beta-glucosidase: bglX.
  Starch <=> Dextrin + Maltose (R02112, EC 3.2.1.1). Catalysed by alpha-amylase: amyA (MRY16398_20160), MRY16398_01750.
  Maltose => D-Glucose. Maltose + H2O <=> 2 D-Glucose (R00028, EC 3.2.1.20). Catalysed by alpha-glucosidase: MRY16398_39360, malZ (MRY16398_44450).
  Maltose => Maltose 6'-phosphate. Protein N(pi)-phospho-L-histidine + Maltose <=> Protein histidine + Maltose 6'-phosphate (R04111, EC 2.7.1.208). Catalysed by alpha-glucoside PTS system EIICB component: MRY16398_00200; sugar PTS system EIIA component: crr; maltose/glucose PTS system EIICB component: MRY16398_13730.
  Maltose 6'-phosphate => D-Glucose + D-Glucose 6-phosphate. H2O + Maltose 6'-phosphate <=> D-Glucose + D-Glucose 6-phosphate (R00838, EC 3.2.1.122). Catalysed by maltose-6'-phosphate glucosidase: MRY16398_00210, MRY16398_13720.
  Maltose => D-Glucose + Amylose. Amylose + n D-Glucose <=> n Maltose (R05196, EC 2.4.1.25). Catalysed by 4-alpha-glucanotransferase: MRY16398_03800.
  Maltodextrin => Maltose. Maltodextrin + H2O <=> Maltose (R11262, EC 3.2.1.1). Catalysed by alpha-amylase: amyA, MRY16398_01750.
  Sucrose => D-Glucose + D-Fructose. Sucrose + H2O <=> D-Fructose + D-Glucose (R00801, EC 3.2.1.20, 3.2.1.26). Catalysed by alpha-glucosidase: MRY16398_39360, malZ; beta-fructofuranosidase: MRY16398_07890.
  D-Fructose => D-Fructose 6-phosphate. ATP + D-Fructose <=> ADP + D-Fructose 6-phosphate (R00760, EC 2.7.1.4). Catalysed by fructokinase: MRY16398_00970, mak (MRY16398_44530), MRY16398_07860, MRY16398_15170.
  Sucrose => Sucrose 6-phosphate. Sucrose + Protein N(pi)-phospho-L-histidine <=> Sucrose 6-phosphate + Protein histidine (R00811, EC 2.7.1.211). Catalysed by sucrose PTS system EIIBCA or EIIBC component: MRY16398_07880, MRY16398_13380.
  Sucrose 6-phosphate => D-Fructose + D-Glucose 6-phosphate. Sucrose 6-phosphate + H2O <=> D-Fructose + D-Glucose 6-phosphate (R03921, EC 3.2.1.26). Catalysed by beta-fructofuranosidase: MRY16398_07890.
  UDP-glucose => Cellulose. UDP-glucose + Cellulose <=> UDP + Cellulose (R02889, EC 2.4.1.12). Catalysed by cellulose synthase (UDP-forming): wssB (MRY16398_09570), MRY16398_02250, MRY16398_02350.
  beta-D-Glucoside => D-Glucose. beta-D-Glucoside + H2O <=> D-Glucose + ROH (R03527, EC 3.2.1.21). Catalysed by beta-glucosidase: bglX.

Compounds on the reference map, across all species:
UDP-glucose; D-Glucose; D-Fructose 6-phosphate; Sucrose; D-Glucose 6-phosphate; D-Fructose; D-Glucose 1-phosphate; Cellobiose; Maltose; Isomaltose; Starch; Dextran; GDP-glucose; ADP-glucose; CDP-glucose; beta-D-Glucose 1-phosphate; alpha,alpha'-Trehalose 6-phosphate; Amylose; Dextrin; Cellulose; beta-D-Glucoside; 1,3-beta-D-Glucan; Cyclomaltodextrin; alpha,alpha-Trehalose; alpha-D-Glucose 1,6-bisphosphate; Levanbiose; Cellodextrin; Maltodextrin; Sucrose 6'-phosphate; Maltose 6'-phosphate; (2,1-beta-D-Fructosyl)n; 6-Phospho-beta-D-glucosyl-(1,4)-D-glucose; 3-Ketosucrose; Levan; 1-alpha-D-[(1->4)-alpha-D-Glucosyl](n-1)-alpha-D-glucopyranoside; Sucrose 6-phosphate; alpha-Maltose 1-phosphate

The pathway described above: Starch and sucrose metabolism - Phytobacter sp. MRY16-398
KEGG pathway mety00500
Class: Metabolism > Carbohydrate metabolism

Modules complete in this genome:
  Trehalose biosynthesis, D-glucose-1P => trehalose (M00565)
  Glycogen degradation, glycogen => glucose-6P (M00855)
  Glycogen biosynthesis, glucose-1P => glycogen/starch (M00854)

Related pathways:
  Glycolysis / Gluconeogenesis; Mycolic acid biosynthesis; Amino sugar and nucleotide sugar metabolism
